Phosphotransferase system (PTS) - Rhodospirillum rubrum ATCC 11170
KEGG pathway rru02060
Organism: Rhodospirillum rubrum ATCC 11170 (Prokaryotes > Bacteria > Alphaproteobacteria > Rhodospirillum)
Derived from the reference map by orthology, which does not show that the pathway is active here.
Class: Environmental Information Processing > Membrane transport

The phosphoenolpyruvate (PEP)-dependent phosphotransferase system (PTS) is a major mechanism used by bacteria for uptake of carbohydrates, particularly hexoses, hexitols, and disaccharides, where the source of energy is from PEP. The PTS consists of two general components, enzyme I (EI) and histidine phosphocarrier protein (HPr), and of membrane-bound sugar specific permeases (enzymes II). Each enzyme II (EII) complex consists of one or two hydrophobic integral membrane domains (domains C and D) and two hydrophilic domains (domains A and B). EII complexes may exist as distinct proteins or as a single multidomain protein. The PTS catalyzes the uptake of carbohydrates and their conversion into their respective phosphoesters during transport. There are four successive phosphoryl transfers in the PTS. Initial autophosphorylation of EI, using PEP as a substrate, is followed by transfer of the phosphoryl group from EI to HPr. EIIA catalyzes the self-phosphoryl transfer from HPr after which the phosphoryl group is transferred to histidine or cysteine residues of EIIB. The sugar is transported through the membrane-bound EIIC and is phosphorylated by the appropriate sugar-specific EIIB.

Interactions and regulation (reference wiring, genes placed by orthology):
- Key: -> activation, -| inhibition, => induced expression, =| repressed expression, --- binding, -+- dissociation, ..> indirect effect, -/- lost interaction, ... state change.
- Rru_A3445 [ptsI] -> Rru_A3446 [ptsH] (phosphorylation)
- Rru_A3446 [ptsH] -> Rru_A3447 [manXa] (phosphorylation)
- Rru_A3447 [manXa] is linked to D-Mannose 6-phosphate (relation type not given)
- Rru_A3445 [ptsI] -> Rru_A1972 [fruB]/Rru_A3446 [ptsH] (phosphorylation)
- Rru_A1972 [fruB]/Rru_A3446 [ptsH] -> Rru_A1970 [fruA] (phosphorylation)
- D-Mannose is linked to Rru_A3447 [manXa] (relation type not given)
- Rru_A1971 [fruK] is linked to beta-D-Fructose 1,6-bisphosphate (relation type not given)
- Nitrogen is linked to Rru_A0009 [ptsN] (relation type not given)

Genes:
- Rru_A3445: phosphoenolpyruvate--protein phosphotransferase [K08483; EC 2.7.3.9]
- Rru_A3446: HPrNtr [K02784]
- Rru_A3447: PTS system fructose subfamily IIA component [K02793; EC 2.7.1.191]
- Rru_A1972: phosphoenolpyruvate--protein phosphotransferase [K23993; EC 2.7.3.9, 2.7.1.202]
- Rru_A1970: PTS fructose IIC component [K02770; EC 2.7.1.202]
- Rru_A1971: PfkB [K00882; EC 2.7.1.56]
- Rru_A0745: PTSINtr with GAF domain, PtsP [K08484; EC 2.7.3.9]
- Rru_A0009: PTS IIA-like nitrogen-regulatory protein PtsN [K02806; EC 2.7.1.-]
